Aromatic amino acid biosynthesis in Haloarcula marismortui ATCC 43049

Genome GCF_000011085.1 (Euryarchaeota); 15 of 23 orthologous groups present.

- AroD, 3-dehydroquinate dehydratase (COG0710; EC 4.2.1.10): RR_RS12350 (WP_011223902.1, 229 aa)
  3-dehydroquinate = 3-dehydroshikimate + H2O
- AroE, Shikimate 5-dehydrogenase (COG0169; EC 1.1.1.25): RR_RS07105 (WP_007190460.1, 265 aa)
  shikimate + NADP(+) = 3-dehydroshikimate + NADPH + H(+)
- AroK2, Archaeal shikimate kinase (COG1685; EC 2.7.1.71): RR_RS07325 (WP_049938824.1, 292 aa)
  shikimate + ATP = 3-phosphoshikimate + ADP + H(+)
- AroA, 5-enolpyruvylshikimate-3-phosphate synthase (COG0128; EC 2.5.1.19): RR_RS04600 (WP_011222834.1, 429 aa)
  3-phosphoshikimate + phosphoenolpyruvate = 5-O-(1-carboxyvinyl)-3-phosphoshikimate + phosphate
- AroC, Chorismate synthase (COG0082; EC 4.2.3.5): RR_RS04590 (WP_004516749.1, 399 aa)
  5-O-(1-carboxyvinyl)-3-phosphoshikimate = chorismate + phosphate
- PheA, Chorismate mutase (COG1605; EC 5.4.99.5): RR_RS07320 (WP_004961688.1, 97 aa)
  chorismate = prephenate
- PheA2, Prephenate dehydratase (COG0077; EC 4.2.1.51): RR_RS17090 (WP_011224527.1, 271 aa)
  prephenate + H(+) = 3-phenylpyruvate + CO2 + H2O
- TyrA, Prephenate dehydrogenase (COG0287; EC 1.3.1.12): RR_RS06265 (WP_011223063.1, 244 aa)
  prephenate + NAD(+) = 3-(4-hydroxyphenyl)pyruvate + CO2 + NADH
- TrpE, Anthranilate/para-aminobenzoate synthases component I (COG0147): RR_RS03740 (WP_049938601.1, 503 aa), RR_RS07115 (WP_011223185.1, 489 aa), RR_RS10760 (WP_011223672.1, 536 aa)
- PabA, Anthranilate/para-aminobenzoate synthase component II (glutamine amidotransferase) (COG0512): RR_RS03735 (WP_007190565.1, 190 aa), RR_RS07120 (WP_011223186.1, 244 aa), RR_RS10755 (WP_011223671.1, 207 aa)
- TrpD, Anthranilate phosphoribosyltransferase glycosyltransferase domain (COG0547; EC 2.4.2.18): RR_RS10770 (WP_004957230.1, 331 aa), RR_RS18685 (WP_011224729.1, 361 aa)
  N-(5-phospho-beta-D-ribosyl)anthranilate + diphosphate = 5-phospho-alpha-D-ribose 1-diphosphate + anthranilate
- TrpF, Phosphoribosylanthranilate isomerase (COG0135; EC 5.3.1.24): RR_RS10765 (WP_011223673.1, 214 aa)
  N-(5-phospho-beta-D-ribosyl)anthranilate = 1-(2-carboxyphenylamino)-1-deoxy-D-ribulose 5-phosphate
- TrpC, Indole-3-glycerol phosphate synthase (COG0134; EC 4.1.1.48): RR_RS12385 (WP_011223905.1, 271 aa)
  1-(2-carboxyphenylamino)-1-deoxy-D-ribulose 5-phosphate + H(+) = (1S,2R)-1-C-(indol-3-yl)glycerol 3-phosphate + CO2 + H2O
- TrpA, Tryptophan synthase alpha chain (COG0159; EC 4.2.1.20): RR_RS12375 (WP_004958029.1, 293 aa)
  (1S,2R)-1-C-(indol-3-yl)glycerol 3-phosphate + L-serine = D-glyceraldehyde 3-phosphate + L-tryptophan + H2O
- TrpB, Tryptophan synthase beta chain (COG0133; EC 4.2.1.20): RR_RS12380 (WP_004958030.1, 420 aa)
  (1S,2R)-1-C-(indol-3-yl)glycerol 3-phosphate + L-serine = D-glyceraldehyde 3-phosphate + L-tryptophan + H2O
Not found in this genome: AroGA (COG2876), AroG1 (COG0722), AroG2 (COG3200), AroB (COG0337), AroQ (COG0757), AroK (COG0703), AroH (COG4401), TrpB2 (COG1350)
